A KEGG organism pathway
Organism: Vibrio sp. EJY3 (Prokaryotes > Bacteria > other Gammaproteobacteria > Vibrio)
Derived from the reference map by orthology, which does not show that the pathway is active here.

## Genes
- VEJY3_01715: long-chain-fatty-acid-CoA ligase [K01897; EC 6.2.1.3]
- VEJY3_03965: long-chain-fatty-acid--CoA ligase [K01897; EC 6.2.1.3]
- VEJY3_10290: long-chain-fatty-acid--CoA ligase [K01897; EC 6.2.1.3]
- VEJY3_18406: long-chain-fatty-acid-CoA ligase [K01897; EC 6.2.1.3]
- nudC (VEJY3_14750): NADH pyrophosphatase [K03426; EC 3.6.1.22]
- VEJY3_13910: class V aminotransferase [K00830; EC 2.6.1.44, 2.6.1.45, 2.6.1.51]
- VEJY3_04700: isocitrate dehydrogenase, NADP-dependent [K00031; EC 1.1.1.42]
- VEJY3_18521: hydroxymethylglutaryl-CoA lyase [K01640; EC 4.1.3.4]
- VEJY3_20641: hydroxymethylglutaryl-CoA lyase [K01640; EC 4.1.3.4]
- VEJY3_23531: superoxide dismutase, Cu-Zn [K04565; EC 1.15.1.1]
- VEJY3_10985: superoxide dismutase [K04564; EC 1.15.1.1]

This pathway is Peroxisome - Vibrio sp. EJY3.
KEGG pathway vej04146
Class: Cellular Processes > Transport and catabolism
